# Cell wall organisation > hemicellulose > xylan > modification and degradation > glucuronoxylan 4-O-methyltransferase

Organism: Olea europaea
Source: MapMan bin assignment (PLAZA 5.0)

Genes assigned to this bin (3):
- Oeu006610.1
- Oeu006612.1
- Oeu006609.1

Identifier: 21.2.2.2.3
Parent bin: Cell wall organisation > hemicellulose > xylan > modification and degradation
